Phenylalanine, tyrosine and tryptophan biosynthesis - Pseudomonas viridiflava
KEGG pathway pvd00400
Organism: Pseudomonas viridiflava (Prokaryotes > Bacteria > other Gammaproteobacteria > Pseudomonas)
The steps and any description are KEGG's general ones. This genome's genes are matched to them by orthology.
Only part of this genome's gene assignments is listed here.
Class: Metabolism > Amino acid metabolism

Shikimate pathway, phosphoenolpyruvate + erythrose-4P => chorismate (module M00022, complete in this genome):
Step 1: Phosphoenolpyruvate + D-Erythrose 4-phosphate => 2-Dehydro-3-deoxy-D-arabino-heptonate 7-phosphate. Phosphoenolpyruvate + D-Erythrose 4-phosphate + H2O <=> 2-Dehydro-3-deoxy-D-arabino-heptonate 7-phosphate + Orthophosphate (R01826, EC 2.5.1.54). Catalysed by 3-deoxy-7-phosphoheptulonate synthase: DHS1 (CFBP1590__1648), aroF (CFBP1590__2122), aroF (CFBP1590__2916).
Step 2: 2-Dehydro-3-deoxy-D-arabino-heptonate 7-phosphate => 3-Dehydroquinate. 2-Dehydro-3-deoxy-D-arabino-heptonate 7-phosphate <=> 3-Dehydroquinate + Orthophosphate (R03083, EC 4.2.3.4). Catalysed by 3-dehydroquinate synthase: aroB (CFBP1590__4967).
Step 3: 3-Dehydroquinate <=> 3-Dehydroshikimate. 3-Dehydroquinate <=> 3-Dehydroshikimate + H2O (R03084, EC 4.2.1.10). Catalysed by 3-dehydroquinate dehydratase II: aroQ (CFBP1590_0871).
Step 4: 3-Dehydroshikimate <=> Shikimate. Shikimate + NADP+ <=> 3-Dehydroshikimate + NADPH + H+ (R02413, EC 1.1.1.25). Catalysed by shikimate dehydrogenase: aroE (CFBP1590_0102).
Step 5: Shikimate => Shikimate 3-phosphate. ATP + Shikimate <=> ADP + Shikimate 3-phosphate (R02412, EC 2.7.1.71). Catalysed by shikimate kinase: aroK (CFBP1590__4968).
Step 6: Shikimate 3-phosphate <=> 5-O-(1-Carboxyvinyl)-3-phosphoshikimate. Phosphoenolpyruvate + Shikimate 3-phosphate <=> Orthophosphate + 5-O-(1-Carboxyvinyl)-3-phosphoshikimate (R03460, EC 2.5.1.19). Catalysed by 3-phosphoshikimate 1-carboxyvinyltransferase: aroA (CFBP1590__4562); cyclohexadieny/prephenate dehydrogenase / 3-phosphoshikimate 1-carboxyvinyltransferase: CFBP1590__1622.
Step 7: 5-O-(1-Carboxyvinyl)-3-phosphoshikimate => Chorismate. 5-O-(1-Carboxyvinyl)-3-phosphoshikimate <=> Chorismate + Orthophosphate (R01714, EC 4.2.3.5). Catalysed by chorismate synthase: aroC (CFBP1590__1918).

Tryptophan biosynthesis, chorismate => tryptophan (module M00023, complete in this genome):
Step 1: Chorismate => Anthranilate. Chorismate + Ammonia <=> Anthranilate + Pyruvate + H2O (R00985, EC 4.1.3.27). Catalysed by anthranilate synthase component I: trpE (CFBP1590_0675); anthranilate synthase component II: trpG (CFBP1590_0702). Alternatively: Chorismate + L-Glutamine <=> Anthranilate + Pyruvate + L-Glutamate (R00986, EC 4.1.3.27). Catalysed by anthranilate synthase component I: trpE; anthranilate synthase component II: trpG.
Step 2: Anthranilate <=> N-(5-Phospho-D-ribosyl)anthranilate. N-(5-Phospho-D-ribosyl)anthranilate + Diphosphate <=> Anthranilate + 5-Phospho-alpha-D-ribose 1-diphosphate (R01073, EC 2.4.2.18). Catalysed by anthranilate phosphoribosyltransferase: trpD (CFBP1590_0703).
Step 3: N-(5-Phospho-D-ribosyl)anthranilate <=> 1-(2-Carboxyphenylamino)-1-deoxy-D-ribulose 5-phosphate (R03509, EC 5.3.1.24). Catalysed by phosphoribosylanthranilate isomerase: trpF (CFBP1590__3796).
Step 4: 1-(2-Carboxyphenylamino)-1-deoxy-D-ribulose 5-phosphate <=> Indoleglycerol phosphate. 1-(2-Carboxyphenylamino)-1-deoxy-D-ribulose 5-phosphate <=> Indoleglycerol phosphate + CO2 + H2O (R03508, EC 4.1.1.48). Catalysed by indole-3-glycerol phosphate synthase: trpC (CFBP1590_0704).
Step 5: Indoleglycerol phosphate <=> L-Tryptophan. L-Serine + Indoleglycerol phosphate <=> L-Tryptophan + D-Glyceraldehyde 3-phosphate + H2O (R02722, EC 4.2.1.20). Catalysed by tryptophan synthase alpha chain: trpA (CFBP1590_0111); tryptophan synthase beta chain: trpB (CFBP1590_0112).

Phenylalanine biosynthesis, chorismate => phenylpyruvate => phenylalanine (module M00024, complete in this genome):
Step 1: Chorismate <=> Prephenate (R01715, EC 5.4.99.5). Catalysed by chorismate mutase: CFBP1590__4979; chorismate mutase / prephenate dehydratase: pheA (CFBP1590__1621).
Step 2: Prephenate => Phenylpyruvate. Prephenate <=> Phenylpyruvate + H2O + CO2 (R01373, EC 4.2.1.51, 4.2.1.91). Catalysed by cyclohexadienyl dehydratase: pheC (CFBP1590__4193); chorismate mutase / prephenate dehydratase: pheA.
Step 3: Phenylpyruvate <=> L-Phenylalanine. L-Phenylalanine + 2-Oxoglutarate <=> Phenylpyruvate + L-Glutamate (R00694, EC 2.6.1.1, 2.6.1.57, 2.6.1.9). Catalysed by aspartate aminotransferase: phhC (CFBP1590__3569); histidinol-phosphate aminotransferase: hisC (CFBP1590__1141); aromatic-amino-acid transaminase: aspC (CFBP1590__2021), tyrB (CFBP1590__5153).

Tyrosine biosynthesis, chorismate => arogenate => tyrosine (module M00040, complete in this genome):
Step 1: Chorismate <=> Prephenate. Reaction R01715 (CFBP1590__4979, pheA), as in step 1 of module M00024.
Step 2: Prephenate => L-Arogenate. Oxaloacetate + L-Arogenate <=> L-Aspartate + Prephenate (R01731, EC 2.6.1.57). Catalysed by aromatic-amino-acid transaminase: aspC, tyrB.
Step 3: L-Arogenate => L-Tyrosine. L-Arogenate + NAD+ <=> L-Tyrosine + CO2 + NADH + H+ (R00732, EC 1.3.1.43). Catalysed by cyclohexadieny/prephenate dehydrogenase / 3-phosphoshikimate 1-carboxyvinyltransferase: CFBP1590__1622.

Tyrosine biosynthesis, chorismate => HPP => tyrosine (module M00025, partly present):
Step 1: Chorismate <=> Prephenate. Reaction R01715 (CFBP1590__4979, pheA), as in step 1 of module M00024.
Step 2: Prephenate <=> 3-(4-Hydroxyphenyl)pyruvate. Prephenate + NAD+ <=> 3-(4-Hydroxyphenyl)pyruvate + CO2 + NADH + H+ (R01728, EC 1.3.1.12). Catalysed by cyclohexadieny/prephenate dehydrogenase / 3-phosphoshikimate 1-carboxyvinyltransferase: CFBP1590__1622.
Step 3: 3-(4-Hydroxyphenyl)pyruvate <=> L-Tyrosine. L-Tyrosine + 2-Oxoglutarate <=> 3-(4-Hydroxyphenyl)pyruvate + L-Glutamate (R00734, EC 2.6.1.1, 2.6.1.57, 2.6.1.9). Catalysed by aspartate aminotransferase: phhC; histidinol-phosphate aminotransferase: hisC; aromatic-amino-acid transaminase: aspC, tyrB.

Further reactions:
* L-Arogenate => L-Phenylalanine. L-Arogenate <=> L-Phenylalanine + H2O + CO2 (R00691, EC 4.2.1.51, 4.2.1.91). Catalysed by cyclohexadienyl dehydratase: pheC; chorismate mutase / prephenate dehydratase: pheA.
* 3-Dehydroshikimate => 3,4-Dihydroxybenzoate. 3-Dehydroshikimate <=> 3,4-Dihydroxybenzoate + H2O (R01627, EC 4.2.1.118). Catalysed by 3-dehydroshikimate dehydratase: CFBP1590__2181.
* Shikimate <=> 3-Dehydroshikimate. Shikimate + PQQ <=> 3-Dehydroshikimate + PQQH2 (R02415, EC 1.1.5.8). Catalysed by quinate dehydrogenase (quinone): qumA (CFBP1590__3156).
* Shikimate <=> 3-Dehydroshikimate. Shikimate + NAD+ <=> 3-Dehydroshikimate + NADH + H+ (R06847, EC 1.1.1.24). Catalysed by quinate/shikimate dehydrogenase (NAD+): aroE (CFBP1590__2183).
* Indoleglycerol phosphate <=> Indole. Indoleglycerol phosphate <=> Indole + D-Glyceraldehyde 3-phosphate (R02340, EC 4.2.1.20). Catalysed by tryptophan synthase alpha chain: trpA; tryptophan synthase beta chain: trpB.
* Indole => L-Tryptophan. L-Serine + Indole <=> L-Tryptophan + H2O (R00674, EC 4.2.1.20). Catalysed by tryptophan synthase alpha chain: trpA; tryptophan synthase beta chain: trpB.
* L-Phenylalanine => L-Tyrosine. Tetrahydrobiopterin + L-Phenylalanine + Oxygen <=> Dihydrobiopterin + L-Tyrosine + H2O (R01795, EC 1.14.16.1). Catalysed by phenylalanine-4-hydroxylase: phhA (CFBP1590__3567).
* Quinate <=> 3-Dehydroquinate. Quinate + NAD+ <=> 3-Dehydroquinate + NADH + H+ (R01872, EC 1.1.1.24). Catalysed by quinate/shikimate dehydrogenase (NAD+): aroE.
* Quinate <=> 3-Dehydroquinate. Quinate + PQQ <=> PQQH2 + 3-Dehydroquinate (R01873, EC 1.1.5.8). Catalysed by quinate dehydrogenase (quinone): qumA.

Modules complete in this genome:
* Shikimate pathway, phosphoenolpyruvate + erythrose-4P => chorismate (M00022)
* Tryptophan biosynthesis, chorismate => tryptophan (M00023)
* Phenylalanine biosynthesis, chorismate => phenylpyruvate => phenylalanine (M00024)
* Tyrosine biosynthesis, chorismate => arogenate => tyrosine (M00040)
